4-aminobutanoate degradation IV

Organism: Citrus sinensis
Source: SweetorangeCyc enzyme list, placed on PMN pathways by enzyme name (computationally predicted pathway/genome database)

Reactions in order:
1. 4-aminobutanoate + pyruvate => succinate semialdehyde + L-alanine (EC 2.6.1.96; RXN-6902)
   enzyme: gamma aminobutyrate transaminase, encoded by ORANGE1.1G010250M.G
2. succinate semialdehyde + H2O + NAD+ => succinate + NADH + 2 H+ (EC 1.2.1.24; SUCCINATE-SEMIALDEHYDE-DEHYDROGENASE-RXN)
   enzyme: succinate semialdehyde dehydrogenase (NAD+), encoded by ORANGE1.1G009516M.G

Genes (2): ORANGE1.1G010250M.G, ORANGE1.1G009516M.G

Identifier: PWY-6473
Synonyms: GABA metabolism during fruit ripening; 4-aminobutyrate degradation IV; 4-aminobutanoic acid degradation IV
Pathway class: 4-Aminobutanoate Degradation
Evidence in the reference record: computational

Summary (from the reference record of this pathway):
General background: 4-aminobutyrate (syn. γ-aminobutyrate - GABA), a non-protein amino acid represents an important component of the free amino acid pool in plants [PMID 10529826]. It has been demonstrated that GABA is involved in many physiological incidents in plants such as stress protection, contribution to C:N balance, regulation of cytosolic pH, defense against pathogens, and a role of osmoregulation in the cell (for comprehensive review see [PMID 15003233]. In addition a new role has been attributed to GABA, the role of a signaling compound involved in plant glutamate regulation [PMID 14624837] [PMID 15003233]. About the pathway: The degradation of γ:-aminobutyrate (also referred to as GABA shunt) comprises basically three enzymatic steps, a decarboyxlation step from glutamate (compare L-glutamate degradation IV), a transamination step that converts GABA into succinic semialdehyde followed by a dehydrogenase that forms succinate. Succinate than may enter the TCA cycle II (plants and fungi) which is a central component of carbohydrate metabolism. The following enzyme, succinic semialdehyde dehydrogenase (SSADH) can catalyze the turnover of the semialdehyde to succinate either using NAD or NADP as cofactors. So far only the NAD-dependent succinic semialdehyde dehydrogenase has been identified and characterized in <Arabidopsis thaliana [PMID 12740438] [PMID 10517851]. Arabiodpsis mutants deficient in SSADH are characterized by the accumulation of reactive oxygen intermediates (ROI) that causes necrotic lesions and dwarfism. Moreover these plants accumulate γ-hydroxybutyrate a side product which may be the reason for observed aberrant phenotypes indicating a possible relationship between GABA shunt and the occurrence of ROI [PMID 15642352]. About This Pathway 4-aminobutanoate is a neurotransmitter inhibitor and is known to lower the blood pressure in humans [PMID 12627188]. The foods containing 4-aminobutanoate or GABA receives a lot of attention due to their known human health benefits. Wheat germ, wine and chocolate are some of the food products containing 4-aminobutanoate. Several plants synthesize GABA under stress conditions such as anaerobic conditions, low pH, low or high temperatures, darkness, and mechanical manipulation. GABA in plants provides protection against oxidative stress, and is also involved in pollen growth and development. Solanum lycopersicum plants have relatively higher levels of GABA [PMID 17955994], the molecular mechanism underlying GABA accumulation and catabolism is only now being revealed with several enzymes in this pathways being cloned and characterized [PMID 18713763]. It is currently assumed that the main GABA transaminase in plants utilizes pyruvate rather than 2-ketoglutarate. In Arabidopsis thaliana, only the AT3G22200-LER gene, which encodes a pyruvate-dependent transminase (GABA-TP), have been isolated. In an in vitro study, recombinant Arabidopsis GABA-TP used pyruvate and glyoxylate but not 2;-ketoglutarate as an amine acceptor. The GABA contents in flowers of an Arabidopsis GABA-TP-disrupted mutant were 100-fold higher than those measured in wild-type plants [PMID 12859897]. Transaminase activity has also been studied in soybean seeds, rice roots, tobacco leaves, radish mature leaves, tomato leaves and potato tubers, and in all of these cases, pyruvate-dependent activities were 1.2-19 times higher than 2-ketoglutarate-dependent activities [PMID 16658005, 16663565]. The dehydrogenases studied from plants so far appear to prefer NAD [PMID 18713763].
